Trehalose biosynthesis in Desulfofundulus thermobenzoicus

Class: Glycan biosynthesis. Proteins placed by automatic annotation (unreviewed entries).

Member: trehalose-phosphatase (EC 3.1.3.12). Genes: otsB (GFC01_11775, A0A6N7IS41)
  alpha,alpha-trehalose 6-phosphate + H2O = alpha,alpha-trehalose + phosphate [RHEA:23420]
